Archaeal ribosomal proteins in Amycolatopsis mediterranei S699

Genome GCF_000220945.1 (Actinomycetota); 1 of 33 orthologous groups present.

- RPL43A, Ribosomal protein L37AE/L43A (COG1997): RAM_RS33470 (WP_013228432.1, 52 aa)
Not found in this genome: Rpl7Ae (COG1358), RPP1A (COG2058), RPL13 (COG4352), RPL14A (COG2163), RPL15A (COG1632), RPL18A (COG1727), RPL19A (COG2147), RPL20A (COG2157), RPL21A (COG2139), RPL24A (COG2075), RPL30E (COG1911), RPL31A (COG2097), Rpl32e (COG1717), RPL34A (COG2174), Rpl35A (COG2451), RPL37A (COG2126), RPL39 (COG2167), RPL40A (COG1552), RPL42A (COG1631), RPS3A (COG1890), RPS4A (COG1471), RPS6A (COG2125), RPS8A (COG2007), RPS17A (COG1383), RPS19A (COG2238), RPS24A (COG2004), RPS25 (COG4901), RPS26B (COG4830), RPS27ae (COG1998), RPS27A (COG2051), RPS28A (COG2053), RPS30 (COG4919)
